L-tryptophan degradation via kynurenine pathway in Corallococcus coralloides DSM 2259

Class: Amino-acid degradation. Proteins placed by automatic annotation (unreviewed entries).

Sub-pathway: L-kynurenine from L-tryptophan
Step 1 of 2: tryptophan 2,3-dioxygenase (EC 1.13.11.11). Genes: kynA1 (COCOR_07991, H8MY23)
  L-tryptophan + O2 = N-formyl-L-kynurenine [RHEA:24536]
